Pentose and glucuronate interconversions - Stenomitos frigidus
KEGG pathway sfri00040
Organism: Stenomitos frigidus (Prokaryotes > Bacteria > Cyanobacteriota > Stenomitos)
Derived from the reference map by orthology, which does not show that the pathway is active here.
Only part of this genome's gene assignments is listed here.
Class: Metabolism > Carbohydrate metabolism

Reactions:
D-Xylulose <=> D-Xylulose 5-phosphate. ATP + D-Xylulose <=> ADP + D-Xylulose 5-phosphate (R01639, EC 2.7.1.17). Catalysed by xylulokinase: xylB (RBJ76_28500).
D-Ribulose 5-phosphate <=> D-Xylulose 5-phosphate (R01529, EC 5.1.3.1). Catalysed by ribulose-phosphate 3-epimerase: rpe (RBJ76_20390).
